# Valine, leucine and isoleucine degradation - Sphingomonas paucimobilis
KEGG pathway spau00280
Organism: Sphingomonas paucimobilis (Prokaryotes > Bacteria > Alphaproteobacteria > Sphingomonas)
The steps and any description are KEGG's general ones. This genome's genes are matched to them by orthology.
Class: Metabolism > Amino acid metabolism

Propanoyl-CoA metabolism, propanoyl-CoA => succinyl-CoA (module M00741, complete in this genome)
(1) Propanoyl-CoA => (S)-Methylmalonyl-CoA. ATP + Propanoyl-CoA + HCO3- <=> ADP + Orthophosphate + (S)-Methylmalonyl-CoA (R01859, EC 6.4.1.3). Catalysed by propionyl-CoA carboxylase alpha subunit: DRN02_016150; propionyl-CoA carboxylase beta subunit: DRN02_016120.
(2) (S)-Methylmalonyl-CoA <=> (R)-Methylmalonyl-CoA. (R)-Methylmalonyl-CoA <=> (S)-Methylmalonyl-CoA (R02765, EC 5.1.99.1). Catalysed by methylmalonyl-CoA/ethylmalonyl-CoA epimerase: mce (DRN02_016130).
(3) (R)-Methylmalonyl-CoA <=> Succinyl-CoA (R00833, EC 5.4.99.2). Catalysed by methylmalonyl-CoA mutase: DRN02_016140.

Leucine degradation, leucine => acetoacetate + acetyl-CoA (module M00036, partly present)
(1) L-Leucine <=> 4-Methyl-2-oxopentanoate. L-Leucine + 2-Oxoglutarate <=> 4-Methyl-2-oxopentanoate + L-Glutamate (R01090, EC 2.6.1.42). Catalysed by branched-chain amino acid aminotransferase: DRN02_004050.
(2) 4-Methyl-2-oxopentanoate + Enzyme N6-(lipoyl)lysine => [Dihydrolipoyllysine-residue (2-methylpropanoyl)transferase] S-(3-methylbutanoyl)dihydrolipoyllysine. 4-Methyl-2-oxopentanoate + Thiamin diphosphate <=> 3-Methyl-1-hydroxybutyl-ThPP + CO2 (R07601, EC 1.2.4.4). Catalysed by 2-oxoisovalerate dehydrogenase E1 component subunit alpha: DRN02_015640; 2-oxoisovalerate dehydrogenase E1 component subunit beta: DRN02_015645. Then: 3-Methyl-1-hydroxybutyl-ThPP + Enzyme N6-(lipoyl)lysine <=> [Dihydrolipoyllysine-residue (2-methylpropanoyl)transferase] S-(3-methylbutanoyl)dihydrolipoyllysine + Thiamin diphosphate (R07602, EC 1.2.4.4). Catalysed by 2-oxoisovalerate dehydrogenase E1 component subunit alpha: DRN02_015640; 2-oxoisovalerate dehydrogenase E1 component subunit beta: DRN02_015645.
(3) [Dihydrolipoyllysine-residue (2-methylpropanoyl)transferase] S-(3-methylbutanoyl)dihydrolipoyllysine => 3-Methylbutanoyl-CoA + Enzyme N6-(dihydrolipoyl)lysine. 3-Methylbutanoyl-CoA + Enzyme N6-(dihydrolipoyl)lysine <=> CoA + [Dihydrolipoyllysine-residue (2-methylpropanoyl)transferase] S-(3-methylbutanoyl)dihydrolipoyllysine (R04097, EC 2.3.1.168). Catalysed by 2-oxoisovalerate dehydrogenase E2 component (dihydrolipoyl transacylase): DRN02_015650.
(4) Enzyme N6-(dihydrolipoyl)lysine => Enzyme N6-(lipoyl)lysine. Enzyme N6-(dihydrolipoyl)lysine + NAD+ <=> Enzyme N6-(lipoyl)lysine + NADH + H+ (R07618, EC 1.8.1.4). Catalysed by dihydrolipoyl dehydrogenase: lpdA (DRN02_008205), lpdA (DRN02_016265).
(5) From the product of step 3: 3-Methylbutanoyl-CoA => 3-Methylcrotonyl-CoA. 3-Methylbutanoyl-CoA + FAD <=> 3-Methylcrotonyl-CoA + FADH2 (R04095, EC 1.3.8.4). Catalysed by isovaleryl-CoA dehydrogenase: DRN02_008370.
(6) 3-Methylcrotonyl-CoA => 3-Methylglutaconyl-CoA. ATP + 3-Methylcrotonyl-CoA + HCO3- <=> ADP + Orthophosphate + 3-Methylglutaconyl-CoA (R04138, EC 6.4.1.4). Catalysed by 3-methylcrotonyl-CoA carboxylase alpha subunit: DRN02_008355; 3-methylcrotonyl-CoA carboxylase beta subunit: DRN02_008365.
(7) 3-Methylglutaconyl-CoA <=> (S)-3-Hydroxy-3-methylglutaryl-CoA. Reaction R02085. No gene is listed for this step.
(8) (S)-3-Hydroxy-3-methylglutaryl-CoA => Acetoacetate. Reaction R01360. No gene is listed for this step.

Further reactions
L-Leucine <=> 4-Methyl-2-oxopentanoate. L-Leucine + H2O + NAD+ <=> 4-Methyl-2-oxopentanoate + Ammonia + NADH + H+ (R01088, EC 1.4.1.9). Catalysed by leucine dehydrogenase: DRN02_009905, DRN02_017880.
3-Methyl-2-oxobutanoic acid + Thiamin diphosphate => 2-Methyl-1-hydroxypropyl-ThPP. 3-Methyl-2-oxobutanoic acid + Thiamin diphosphate <=> 2-Methyl-1-hydroxypropyl-ThPP + CO2 (R07599, EC 1.2.4.4). Catalysed by 2-oxoisovalerate dehydrogenase E1 component subunit alpha: DRN02_015640; 2-oxoisovalerate dehydrogenase E1 component subunit beta: DRN02_015645.
2-Methyl-1-hydroxypropyl-ThPP + Enzyme N6-(lipoyl)lysine <=> [Dihydrolipoyllysine-residue (2-methylpropanoyl)transferase] S-(2-methylpropanoyl)dihydrolipoyllysine + Thiamin diphosphate (R07600, EC 1.2.4.4). Catalysed by 2-oxoisovalerate dehydrogenase E1 component subunit alpha: DRN02_015640; 2-oxoisovalerate dehydrogenase E1 component subunit beta: DRN02_015645.
(S)-3-Methyl-2-oxopentanoic acid + Thiamin diphosphate => 2-Methyl-1-hydroxybutyl-ThPP. (S)-3-Methyl-2-oxopentanoic acid + Thiamin diphosphate <=> 2-Methyl-1-hydroxybutyl-ThPP + CO2 (R07603, EC 1.2.4.4). Catalysed by 2-oxoisovalerate dehydrogenase E1 component subunit alpha: DRN02_015640; 2-oxoisovalerate dehydrogenase E1 component subunit beta: DRN02_015645.
Enzyme N6-(lipoyl)lysine + 2-Methyl-1-hydroxybutyl-ThPP => [Dihydrolipoyllysine-residue (2-methylpropanoyl)transferase] S-(2-methylbutanoyl)dihydrolipoyllysine + Thiamin diphosphate. 2-Methyl-1-hydroxybutyl-ThPP + Enzyme N6-(lipoyl)lysine <=> [Dihydrolipoyllysine-residue (2-methylpropanoyl)transferase] S-(2-methylbutanoyl)dihydrolipoyllysine + Thiamin diphosphate (R07604, EC 1.2.4.4). Catalysed by 2-oxoisovalerate dehydrogenase E1 component subunit alpha: DRN02_015640; 2-oxoisovalerate dehydrogenase E1 component subunit beta: DRN02_015645.
[Dihydrolipoyllysine-residue (2-methylpropanoyl)transferase] S-(2-methylbutanoyl)dihydrolipoyllysine => (S)-2-Methylbutanoyl-CoA + Enzyme N6-(dihydrolipoyl)lysine. (S)-2-Methylbutanoyl-CoA + Enzyme N6-(dihydrolipoyl)lysine <=> CoA + [Dihydrolipoyllysine-residue (2-methylpropanoyl)transferase] S-(2-methylbutanoyl)dihydrolipoyllysine (R03174, EC 2.3.1.168). Catalysed by 2-oxoisovalerate dehydrogenase E2 component (dihydrolipoyl transacylase): DRN02_015650.
2-Methylbut-2-enoyl-CoA => (2S,3S)-3-Hydroxy-2-methylbutanoyl-CoA. (2S,3S)-3-Hydroxy-2-methylbutanoyl-CoA <=> 2-Methylbut-2-enoyl-CoA + H2O (R04204, EC 4.2.1.17). Catalysed by enoyl-CoA hydratase: DRN02_010065.
2-Methylacetoacetyl-CoA => Propanoyl-CoA + Acetyl-CoA. Propanoyl-CoA + Acetyl-CoA <=> CoA + 2-Methylacetoacetyl-CoA (R00927, EC 2.3.1.16). Catalysed by acetyl-CoA acyltransferase: DRN02_006235.
Acetyl-CoA <=> Acetoacetyl-CoA. 2 Acetyl-CoA <=> CoA + Acetoacetyl-CoA (R00238, EC 2.3.1.16, 2.3.1.9). Catalysed by acetyl-CoA C-acetyltransferase: DRN02_010045, DRN02_017425; acetyl-CoA acyltransferase: DRN02_006235.
[Dihydrolipoyllysine-residue (2-methylpropanoyl)transferase] S-(2-methylpropanoyl)dihydrolipoyllysine => 2-Methylpropanoyl-CoA + Enzyme N6-(dihydrolipoyl)lysine. 2-Methylpropanoyl-CoA + Enzyme N6-(dihydrolipoyl)lysine <=> CoA + [Dihydrolipoyllysine-residue (2-methylpropanoyl)transferase] S-(2-methylpropanoyl)dihydrolipoyllysine (R02662, EC 2.3.1.168). Catalysed by 2-oxoisovalerate dehydrogenase E2 component (dihydrolipoyl transacylase): DRN02_015650.
2-Methylprop-2-enoyl-CoA => (S)-3-Hydroxyisobutyryl-CoA. 2-Methylprop-2-enoyl-CoA + H2O <=> (S)-3-Hydroxyisobutyryl-CoA (R04224, EC 4.2.1.17). Catalysed by enoyl-CoA hydratase: DRN02_010065.
(S)-3-Hydroxyisobutyrate <=> (S)-Methylmalonate semialdehyde. (S)-3-Hydroxyisobutyrate + NAD+ <=> (S)-Methylmalonate semialdehyde + NADH + H+ (R05066, EC 1.1.1.31). Catalysed by 3-hydroxyisobutyrate dehydrogenase: mmsB (DRN02_010060).
3-Methylcrotonyl-CoA <=> 3-Hydroxyisovaleryl-CoA. 3-Hydroxyisovaleryl-CoA <=> 3-Methylcrotonyl-CoA + H2O (R04137, EC 4.2.1.17). Catalysed by enoyl-CoA hydratase: DRN02_010065.
Acetoacetate <=> Acetoacetyl-CoA. Succinyl-CoA + Acetoacetate <=> Succinate + Acetoacetyl-CoA (R00410, EC 2.8.3.5). Catalysed by 3-oxoacid CoA-transferase subunit A: DRN02_001155; 3-oxoacid CoA-transferase subunit B: DRN02_001165.
L-Valine <=> 3-Methyl-2-oxobutanoic acid. L-Valine + 2-Oxoglutarate <=> 3-Methyl-2-oxobutanoic acid + L-Glutamate (R01214, EC 2.6.1.42). Catalysed by branched-chain amino acid aminotransferase: DRN02_004050.
L-Valine <=> 3-Methyl-2-oxobutanoic acid. L-Valine + H2O + NAD+ <=> 3-Methyl-2-oxobutanoic acid + Ammonia + NADH + H+ (R01434, EC 1.4.1.9). Catalysed by leucine dehydrogenase: DRN02_009905, DRN02_017880.
2-Methyl-3-oxopropanoate => Propanoyl-CoA. 2-Methyl-3-oxopropanoate + CoA + NAD+ <=> Propanoyl-CoA + CO2 + NADH + H+ (R00922, EC 1.2.1.27). Catalysed by malonate-semialdehyde dehydrogenase (acetylating) / methylmalonate-semialdehyde dehydrogenase: DRN02_010080.
L-Isoleucine <=> (S)-3-Methyl-2-oxopentanoic acid. L-Isoleucine + 2-Oxoglutarate <=> (S)-3-Methyl-2-oxopentanoic acid + L-Glutamate (R02199, EC 2.6.1.42). Catalysed by branched-chain amino acid aminotransferase: DRN02_004050.

Modules complete in this genome
Propanoyl-CoA metabolism, propanoyl-CoA => succinyl-CoA (M00741)
